KBase model GCF_000166095.1: Streptomycin biosynthesis
Organism: Methanothermus fervidus DSM 2088
5 reactions and 6 genes.
The model file names no subsystems; reactions are grouped by the subsystem or pathway that their identifiers have in BiGG, VMH, KEGG or MetaCyc, so a group may be only a fragment of its pathway.

1. dTTP:alpha-D-glucose-1-phosphate thymidylyltransferase, EC 2.7.7.24
   Glucose-1-phosphate + TTP <-> PPi + dTDPglucose  (cytosol)
   Genes: rfbA [MFER_RS01460]

2. dTDPglucose 4,6-hydro-lyase, EC 4.2.1.46
   dTDPglucose -> H2O + dTDP-4-oxo-6-deoxy-D-glucose  (cytosol)
   Genes: rfbB [MFER_RS01430] and MFER_RS05540

3. dTDP-4-dehydro-6-deoxy-D-glucose 3,5-epimerase, EC 5.1.3.13
   dTDP-4-oxo-6-deoxy-D-glucose <-> dTDP-4-oxo-L-rhamnose  (cytosol)
   Genes: rfbC [MFER_RS01435]

4. dTDP-6-deoxy-L-mannose:NADP+ 4-oxidoreductase, EC 1.1.1.133
   NADP + dTDP-rhamnose <-> NADPH + H+ + dTDP-4-oxo-L-rhamnose  (cytosol)
   Genes: rfbD [MFER_RS01455]

5. 1D-myo-Inositol 3-phosphate phosphohydrolase, EC 3.1.3.25
   H2O + Inositol 3-phosphate -> Phosphate + L-Inositol  (cytosol)
   Genes: MFER_RS06180

Genes: rfbC, rfbB, MFER_RS05540, rfbA, MFER_RS06180, rfbD